MapMan bin: Lipid metabolism > galactolipid and sulfolipid biosynthesis > UDP-sulfoquinovose synthase
Species: Musa acuminata
Database: MapMan bin assignment (PLAZA 5.0)
Identifier: 5.3.6
Parent bin: Lipid metabolism > galactolipid and sulfolipid biosynthesis

Genes assigned to this bin (1):
- Ma10_g12930
